Organism: Aeromicrobium yanjiei. Proteins placed by automatic annotation (unreviewed entries).

Sub-pathway: iminoaspartate from L-aspartate (oxidase route)
Step 1 of 1: L-aspartate oxidase (EC 1.4.3.16). Genes: nadB (GEV26_12170, A0A5Q2MNK1)
  L-aspartate + O2 = iminosuccinate + H2O2 [RHEA:25876]

Sub-pathway: nicotinate D-ribonucleotide from nicotinate
Step 1 of 1: nicotinate phosphoribosyltransferase (EC 6.3.4.21). Genes: GEV26_04660 (A0A5Q2MI23)
  5-phospho-alpha-D-ribose 1-diphosphate + nicotinate + ATP + H2O = nicotinate beta-D-ribonucleotide + ADP + phosphate + diphosphate [RHEA:36163]

Sub-pathway: quinolinate from L-kynurenine
Step 2 of 3: kynureninase (EC 3.7.1.3). Genes: kynU (GEV26_11415, A0A5Q2MFJ2)
  L-kynurenine + H2O = anthranilate + L-alanine + H(+) [RHEA:16813]
  3-hydroxy-L-kynurenine + H2O = 3-hydroxyanthranilate + L-alanine + H(+) [RHEA:25143]

Sub-pathway: quinolinate from iminoaspartate
Step 1 of 1: quinolinate synthase (EC 2.5.1.72). Genes: nadA (GEV26_12175, A0A5Q2MLP7)
  iminosuccinate + dihydroxyacetone phosphate = quinolinate + phosphate + 2 H2O + H(+) [RHEA:25888]

Sub-pathway: nicotinate D-ribonucleotide from quinolinate
Step 1 of 1: nicotinate-nucleotide diphosphorylase (carboxylating) (EC 2.4.2.19). Genes: GEV26_12165 (A0A5Q2MFY1)
  nicotinate beta-D-ribonucleotide + CO2 + diphosphate = quinolinate + 5-phospho-alpha-D-ribose 1-diphosphate + 2 H(+) [RHEA:12733]

Sub-pathway: deamido-NAD(+) from nicotinate D-ribonucleotide
Step 1 of 1: nicotinate-nucleotide adenylyltransferase (EC 2.7.7.18). Genes: nadD (GEV26_05435, A0A5Q2MIH1)
  nicotinate beta-D-ribonucleotide + ATP + H(+) = deamido-NAD(+) + diphosphate [RHEA:22860]

Sub-pathway: NAD(+) from deamido-NAD(+) (L-Gln route)
Step 1 of 1: NAD(+) synthase (glutamine-hydrolyzing) (EC 6.3.5.1). Genes: nadE (GEV26_06280, A0A5Q2MEE6)
  deamido-NAD(+) + L-glutamine + ATP + H2O = L-glutamate + AMP + diphosphate + NAD(+) + H(+) [RHEA:24384]

Pathway: NAD(+) biosynthesis (cofactor biosynthesis) in Aeromicrobium yanjiei.
